EMBL GEMs Mycobacterium arosiense ATCC BAA 1401 DSM 45069, a genome-scale metabolic model of Mycobacterium arosiense ATCC BAA 1401 DSM 45069: subsystems with one or two reactions
The model file names no subsystems; reactions are grouped by the subsystem or pathway that their identifiers have in BiGG, VMH, KEGG or MetaCyc, so a group may be only a fragment of its pathway.

Glycolysis
1. Dehydrogluconokinase (2DHGLCK), EC 2.7.1.13
   ATP + 2 H+ + 2-Dehydro-D-gluconate => ADP + 6-Phospho-2-dehydro-D-gluconate  (cytosol)
   Genes: WP_083064112.1
2. Phosphogluconate 2 dehydrogenase (PGLCNDH), EC 1.1.1.43
   NADPH + 6-Phospho-2-dehydro-D-gluconate <=> 6-Phospho-D-gluconate + 2 H+ + NADP+  (cytosol)
   Genes: WP_083063335.1

Benzoate degradation
1. 3-oxoadipyl-CoA thiolase (3OXCOAT), EC 2.3.1.174
   CoA + 3-Oxoadipyl-CoA => Acetyl-CoA + Succinyl-CoA  (cytosol)
   Genes: WP_083062636.1 or WP_083067144.1

Urea cycle and metabolism of amino groups
1. 4-Aminobutyraldehyde:NAD+ oxidoreductase (4ABUTD), EC 1.2.1.3
   4-Aminobutanal + H2O + NADP+ => 4-Aminobutanoate + 2 H+ + NADPH  (cytosol)
   Genes: WP_083066122.1

Butanoate metabolism
1. 4-hydroxybutanoyl-CoA dehydratase (4HBCOAH)
   4-Hydroxybutanoyl-CoA => H2O + Vinylacetyl-CoA  (cytosol)
   Genes: WP_083064575.1
2. HCO3 equilibration reaction (HCO3E), EC 4.2.1.1
   CO2 + H2O <=> H+ + Bicarbonate  (cytosol)
   Genes: WP_083062573.1 or WP_083063392.1 or WP_083066627.1 (can also be spontaneous)

Aminosugars metabolism
1. Phosphoacetylglucosamine mutase (ACGAMPM), EC 5.4.2.3
   N-Acetyl-D-glucosamine 6-phosphate <=> N-Acetyl-D-glucosamine 1-phosphate  (cytosol)
   Genes: WP_083064987.1

Propanoate metabolism
1. Acetyl-CoA synthase (propionate) (ACS2), EC 6.2.1.17
   ATP + CoA + Propionate (n-C3:0) => AMP + Propanoyl-CoA + Diphosphate  (cytosol)
   Genes: WP_083063973.1 or WP_083064470.1
2. Propionyl-CoA carboxylase (PPCOAC), EC 6.4.1.3
   ATP + Bicarbonate + Propanoyl-CoA => ADP + H+ + (S)-Methylmalonyl-CoA + Phosphate  (cytosol)
   Genes: WP_083062663.1 or (WP_083062710.1 and WP_083066998.1) or (WP_083062711.1 and WP_083067331.1) or (WP_083064769.1 and WP_083066997.1) or (WP_083066997.1 and WP_083066998.1)

Purine synthesis
1. Adenosine kinase (ADNK3)
   Adenosine + GTP => AMP + GDP + H+  (cytosol)
   Genes: WP_083066786.1
2. Adenosine kinase (ADNK4)
   Adenosine + DGTP => AMP + DGDP + H+  (cytosol)
   Genes: WP_083066786.1

Transport of unknown mechanism
1. Acetamide transport, extracellular (ADtr)
   Acetamide [extracellular space] <=> Acetamide [cytosol]

Thiamine metabolism
1. 4 amino 5 hydroxymethyl 2 methylpyrimidine synthetase (AHMMPS)
   5-amino-1-(5-phospho-D-ribosyl)imidazole + 2 H+ => 4-Amino-5-hydroxymethyl-2-methylpyrimidine + Glycolaldehyde + Phosphate  (cytosol)
   Genes: WP_083064245.1
2. Thiaminase (TMN), EC 3.5.99.2
   H2O + Thiamin => 4-Amino-5-hydroxymethyl-2-methylpyrimidine + 4-Methyl-5-(2-hydroxyethyl)-thiazole + H+  (cytosol)

IMP Biosynthesis
1. Phosphoribosylaminoimidazole carboxylase (AIRCr), EC 4.1.1.21
   5-amino-1-(5-phospho-D-ribosyl)imidazole + CO2 <=> 5-amino-1-(5-phospho-D-ribosyl)imidazole-4-carboxylate + H+  (cytosol)
   Genes: (WP_083064778.1 and WP_083064814.1) or (WP_083064803.1 and WP_083064814.1)

Amino Acid Metabolism
1. L-alanine dehydrogenase (ALAD_L), EC 1.4.1.1
   L-Alanine + H2O + NAD+ => H+ + NADH + Ammonium + Pyruvate  (cytosol)
   Genes: WP_083066651.1
2. Ornithine transacetylase (ORNTAC), EC 2.3.1.35
   N2-Acetyl-L-ornithine + L-Glutamate <=> N-Acetyl-L-glutamate + Ornithine  (cytosol)
   Genes: WP_083062883.1 or WP_083067055.1

Glycerolipid metabolism
1. Alcohol dehydrogenase  glycerol  NADP (ALCD19y), EC 1.1.1.72
   D-Glyceraldehyde + H+ + NADPH => Glycerol + NADP+  (cytosol)
   Genes: WP_083064010.1 or WP_083066269.1
2. D-Glyceraldehyde dehydrogenase (GLYALDDr), EC 1.2.1.3
   D-Glyceraldehyde + H2O + NAD+ => (R)-Glycerate + 2 H+ + NADH  (cytosol)
   Genes: WP_083066122.1 or WP_083067282.1

Ubiquinone Biosynthesis
1. S-adenosylmethione:2-demthylmenaquinone methyltransferase (menaquinone 8) (AMMQT8)
   2-Demethylmenaquinone 8 + S-Adenosyl-L-methionine + H+ => S-Adenosyl-L-homocysteine + Menaquinol 8  (cytosol)
   Genes: WP_083063386.1

Glycine, serine and threonine metabolism
1. Betaine-aldehyde dehydrogenase (BETALDHx), EC 1.2.1.8
   Betaine aldehyde + H2O + NAD+ => Glycine betaine + 2 H+ + NADH  (cytosol)
   Genes: WP_083063556.1
2. Glycine-cleavage complex (GCCa), EC 1.4.4.2
   Glycine + H+ + Lipoylprotein => CO2 + S Aminomethyldihydrolipoylprotein  (cytosol)
   Genes: WP_083065042.1

Alternate Carbon and Nitrogen source, Amines and Polyamines Metabolism
1. Betaine-aldehyde dehydrogenase (BETALDHy), EC 1.2.1.8
   Betaine aldehyde + H2O + NADP+ => Glycine betaine + 2 H+ + NADPH  (cytosol)
   Genes: WP_083063556.1
2. CHOLINE-SULFATASE-RXN (CHOLSH), EC 3.1.6.6
   H2O + Choline sulfate => Choline + H+ + Sulfate  (cytosol)
   Genes: WP_083066351.1

Coenzymes and prosthetic groups
1. Biotin synthase (BTS_1), EC 2.8.1.6
   Dethiobiotin + 2 Sulfur => Biotin + H+ + Hydrogen sulfide  (cytosol)
   Genes: WP_036473403.1

Cellulose Metabolism
1. Celluase (CELASE2)
   2 H2O + Cellulose (n=6 repeating units) => 3 Cellobiose  (cytosol)

Putative Transporters
1. Cyanate transport via proton symport (CYNTt2)
   Cyanate [extracellular space] + H+ [extracellular space] => Cyanate [cytosol] + H+ [cytosol]
2. D-glucarate transport via proton symport, reversible (GLCRt2r)
   D-Glucarate [extracellular space] + H+ [extracellular space] <=> D-Glucarate [cytosol] + H+ [cytosol]

Pyrimidine metabolism
1. DCTP deaminase (DCTPD2), EC 3.5.4.13
   CTP + H+ + H2O => Ammonium + UTP  (cytosol)
   Genes: WP_083066854.1

Secondary transporters
1. 2-dehydro-3-deoxy-D-gluconate transport via proton symport, reversible (DDGLCNt2r)
   2-Dehydro-3-deoxy-D-gluconate [extracellular space] + H+ [extracellular space] <=> 2-Dehydro-3-deoxy-D-gluconate [cytosol] + H+ [cytosol]
2. D sorbitol transport in via proton symport (SBTt2)
   H+ [extracellular space] + D-Sorbitol [extracellular space] => H+ [cytosol] + D-Sorbitol [cytosol]

Folate biosynthesis
1. Dihydroneopterin aldolase (DHNPA_1)
   Dihydroneopterin => Glycolaldehyde + 2 Amino 4 hydroxy 6 hydroxymethyl 7 8 dihydropteridine  (cytosol)

UTP/CTP de novo Synthesis
1. DHORD3, EC 1.3.3.1
   (S)-Dihydroorotate + Menaquinone 6 <=> Orotate + Menaquinol 6  (cytosol)
   Genes: WP_083064968.1

Methane metabolism
1. Formate dehydrogenase (FDH), EC 1.2.1.2
   Formate + NAD+ => CO2 + NADH  (cytosol)
   Genes: WP_083064516.1

Photosynthesis
1. Ferredoxin---NADP+ reductase (FNOR), EC 1.18.1.2
   H+ + NADP+ + 2 Reduced ferredoxin <=> NADPH + 2 Oxidized ferredoxin  (cytosol)
2. Mehler reaction (MEHLER), EC 1.6.3.2
   H+ + NADPH + 0.5 O2 => H2O + NADP+  (cytosol)
   Genes: WP_083066162.1

Respiratory chain
1. FRDO, EC 1.18.1.2
   NADP+ + Reduced ferredoxin <=> H+ + NADPH + Oxidized ferredoxin  (cytosol)
   Genes: WP_083065259.1 and WP_083065265.1

One carbon pool by folate
1. Glycine cleavage complex (GCCb), EC 2.1.2.10
   5,6,7,8-Tetrahydrofolate + S Aminomethyldihydrolipoylprotein => 5,10-Methylenetetrahydrofolate + Ammonium + Dihydrolipolprotein  (cytosol)
   Genes: WP_083066794.1

Glucan Metabolism
1. Glucan hydrolysis by beta-1,4- and beta-1,3 glucosidase (GLS)
   3 H2O + Beta-1,3/1,4-glucan (Barley, n=4, Glc beta1->3,4 Glc) => 4 D-Glucose  (cytosol)
   Genes: WP_083066233.1
2. Glucan hydrolysis by beta-1,4- and beta-1,3 glucosidase (GLS2)
   5 H2O + Beta-1,3/1,4-glucan (Barley, n=6, Glc beta1->3,4 Glc) => 6 D-Glucose  (cytosol)
   Genes: WP_083066233.1

Glyoxylate Metabolism
1. Glycerate kinase (GLYCK), EC 2.7.1.31
   ATP + (R)-Glycerate => 3-Phospho-D-glycerate + ADP + H+  (cytosol)
   Genes: WP_083066800.1
2. OXACOAL, EC 6.2.1.8
   ATP + CoA + Oxalate => AMP + Oxalyl-CoA + Diphosphate  (cytosol)

Calvin cycle/Pentose phosphate pathway
1. Glyoxalase I; Ni-dependent (GLYOX_1), EC 4.4.1.5
   (R)-S-Lactoylglutathione <=> Reduced glutathione + Methylglyoxal  (cytosol)

Glutathione metabolism
1. Glutathione peridoxase (GTHPi), EC 1.11.1.9
   2 Reduced glutathione + Hydrogen peroxide => Oxidized glutathione + 2 H2O  (cytosol)
   Genes: WP_083066033.1
2. Glutathione hydralase (periplasmic) (GTHRDH_syn), EC 3.4.19, 3.4.19.13
   Reduced glutathione + H2O => Cys-Gly + L-Glutamate  (cytosol)

Terpenoid backbone biosynthesis
1. Hydroxymethylglutaryl-CoA lyase (HMGL), EC 4.1.3.4
   Hydroxymethylglutaryl CoA => Acetoacetate + Acetyl-CoA  (cytosol)
   Genes: WP_083063530.1

Glycine, serine, alanine, and threonine metabolism
1. HSDx, EC 1.1.1.3
   L-Homoserine + NAD+ <=> L-Aspartate 4-semialdehyde + H+ + NADH  (cytosol)
   Genes: WP_083062586.1
2. L-allo-Threonine Aldolase (THRA2i), EC 4.1.2.5
   L-Allo-threonine => Acetaldehyde + Glycine  (cytosol)

Channel-type facilitator
1. Potassium transport out via proton antiport (Kt3r)
   Potassium [cytosol] + H+ [extracellular space] => H+ [cytosol] + Potassium [extracellular space]
   Genes: WP_083066635.1
2. Nitrite transport, extracellular (NARK)
   Nitrite [cytosol] => Nitrite [extracellular space]
   Genes: WP_083065488.1 or WP_083066349.1

Laminarine Metabolism
1. Laminaribiase (LMN2)
   H2O + Laminaribiose => 2 D-Glucose  (cytosol)
   Genes: WP_083066233.1

Fructose and mannose metabolism
1. Mannose 1 phosphate guanylyltransferase (MAN1PT), EC 2.7.7.13
   GTP + H+ + D-Mannose 1-phosphate => GDP-D-mannose + Diphosphate  (cytosol)
   Genes: WP_083064795.1
2. D sorbitol dehydrogenase  D fructose producing (SBTD_D2), EC 1.1.1.15
   NAD+ + D-Sorbitol => D-Fructose + H+ + NADH  (cytosol)
   Genes: WP_083065021.1

Inositol phosphate metabolism
1. Myo Inositol 1 phosphate synthase (MI1PS), EC 5.5.1.4
   D-Glucose 6-phosphate => 1D-myo-Inositol 1-phosphate  (cytosol)
   Genes: WP_083066060.1 or WP_083067422.1

1 2 Propanediol Catabolism
1. Methylmalonate-semialdehyde dehydrogenase (propanol) (MMSAD2), EC 1.2.1.87
   CoA + NAD+ + Propanal <=> H+ + NADH + Propanoyl-CoA  (cytosol)
   Genes: WP_083065006.1

Inositol Metabolism
1. Methylmalonate-semialdehyde dehydrogenase (malonic semialdehyde) (MMSAD3), EC 1.2.1.27
   CoA + Malonate semialdehyde + NAD+ => Acetyl-CoA + CO2 + NADH  (cytosol)
   Genes: WP_083065006.1

Sugar Metabolism
1. MOTS
   Maltoheptaose => Maltooligosyltrehalose  (cytosol)
   Genes: WP_083062844.1
2. MOTH
   H2O + Maltooligosyltrehalose => Maltopentaose + Trehalose  (cytosol)
   Genes: WP_083062845.1

NAD Metabolism
1. Nicotinate-mononucleotide adenylyltransferase (NADS2), EC 6.3.5.1
   ATP + Deamino-NAD+ + L-Glutamine + H2O => AMP + L-Glutamate + H+ + NAD+ + Diphosphate  (cytosol)
   Genes: WP_083062911.1 or WP_083067157.1
2. Nicotinamide ribonucleotide phosphohydrolase (NMNHYD), EC 3.1.3.5
   H2O + NMN => Phosphate + N Ribosylnicotinamide C11H15N2O5  (cytosol)

Nicotinate and nicotinamide metabolism
1. NAPRTase (NAPRT), EC 2.4.2.11
   H+ + Nicotinate + 5-Phospho-alpha-D-ribose 1-diphosphate => Nicotinate D-ribonucleotide + Diphosphate  (cytosol)
   Genes: WP_083062619.1

Purine metabolism
1. Nucleoside diphosphate kinase  ATPIDP (NDPK9), EC 2.7.4.6
   ATP + IDP => ADP + ITP  (cytosol)
   Genes: WP_083062903.1

Other
1. Ammomnium proton dissociation (NH3c)
   H+ + Ammonia <=> Ammonium  (cytosol)
   Genes: none (spontaneous)

Biomass and maintenance functions
1. Nucleoside-triphosphatase (ATP) (NTP1), EC 3.6.4.9
   ATP + H2O => ADP + H+ + Phosphate  (cytosol)
   Genes: WP_083064194.1 or WP_083066478.1 or WP_083066644.1
2. ATP maintenance requirement (ATPM), EC 3.6.1.15, 3.6.1.3, 3.6.1.5
   ATP + H2O => ADP + H+ + Phosphate  (cytosol)
   Genes: none (spontaneous)

Nitrite metabolism
1. NTRARz
   Nitrate + Reduced thioredoxin => H2O + Nitrite + Oxidized thioredoxin  (cytosol)
   Genes: WP_083067301.1

Gluconeogenesis
1. Pyruvate dehydrogenase (lipoamide) (PDHa), EC 1.2.4.1
   H+ + Pyruvate + Lipoamide => CO2 + S-Acetyldihydrolipoamide  (cytosol)
   Genes: WP_083066107.1 or (WP_083062715.1 and WP_083062716.1)
2. Pyruvate dehydrogenase (dihydrolipoamide) reversible (PDHbr), EC 2.3.1.12
   CoA + S-Acetyldihydrolipoamide <=> Acetyl-CoA + Dihydrolipoamide  (cytosol)
   Genes: WP_083062717.1

Phenylalanine metabolism
1. L-Phenylalanine carboxy-lyase (PHYCBOXL), EC 4.1.1.53
   H+ + L-Phenylalanine => CO2 + Phenethylamine  (cytosol)
   Genes: WP_083065346.1
2. Phenethylamine oxidase (PEAMNO), EC 1.4.3.6
   H2O + O2 + Phenethylamine => Hydrogen peroxide + Ammonium + Phenylacetaldehyde  (cytosol)

Respiration
1. Polyphosphate kinase (PPK2r)
   ATP + Diphosphate => ADP + Inorganic triphosphate  (cytosol)
   Genes: WP_083065421.1

CoA Biosynthesis
1. 4'-Phosphopantothenate:L-cysteine ligase (PPNCL3), EC 6.3.2.5
   D-4'-Phosphopantothenate + ATP + L-Cysteine => N-((R)-4-Phosphopantothenoyl)-L-cysteine + AMP + H+ + Diphosphate  (cytosol)
   Genes: WP_083067186.1

Vitamin B6 metabolism
1. Pyridoxine oxidase (PYDXNO), EC 1.4.3.5
   O2 + Pyridoxine => Hydrogen peroxide + Pyridoxal  (cytosol)
   Genes: WP_083064179.1

Pyridoxine Metabolism
1. Pyridoxal oxidase (PYDXO), EC 1.4.3.5
   2 Hydrogen peroxide + Pyridoxamine => 2 H2O + Ammonium + 0.5 O2 + Pyridoxal  (cytosol)
   Genes: WP_083064179.1

Nucleotides
1. Sulfate adenylyltransferase (SADT), EC 2.7.7.4
   ATP + H+ + Sulfate => Adenosine 5'-phosphosulfate + Diphosphate  (cytosol)
   Genes: WP_083065081.1 or (WP_083062575.1 and WP_083062576.1)

Cofactor Metabolism
1. SHCHCS
   Isochorismate + Succinic semialdehyde => 2-Succinyl-6-hydroxy-2,4-cyclohexadiene-1-carboxylate + Pyruvate  (cytosol)
   Genes: WP_083063380.1
2. SHCHF2
   Fe2+ + Sirohydrochlorin 2 => 2 H+ + Siroheme  (cytosol)
   Genes: WP_083065299.1

Cofactor and Prosthetic Group Metabolism
1. Hydrogen peroxide reductase (thioredoxin) (THIORDXi), EC 1.11.1.16
   Hydrogen peroxide + Reduced thioredoxin => 2 H2O + Oxidized thioredoxin  (cytosol)
   Genes: WP_083066033.1 or (WP_066861867.1 and WP_083062702.1) or (WP_083062702.1 and WP_083064031.1) or (WP_083064893.1 and WP_083065733.1)

Amino acids and related molecules
1. Tryptophanase  L cysteine (TRPAS1), EC 4.4.1.1, 4.4.1.28, 4.4.1.8
   L-Cysteine + H2O => H+ + Hydrogen sulfide + Ammonium + Pyruvate  (cytosol)
   Genes: WP_083067153.1

Tryptophan metabolism
1. Tryptophan transaminase (TRPTA), EC 2.6.1.27
   2-Oxoglutarate + L-Tryptophan <=> L-Glutamate + Indolepyruvate  (cytosol)
   Genes: WP_083062724.1 or WP_083067342.1

Nucleotides and nucleic acids
1. Uricase (URIC), EC 1.7.3.3
   2 H2O + O2 + Urate => Allantoin + CO2 + Hydrogen peroxide  (cytosol)

Xylan Metabolism
1. Exo-xylosidase (XYLOS2)
   2 H2O + Xylotriose <=> 3 D-Xylose  (cytosol)
   Genes: WP_083066233.1
2. Exo-xylosidase (XYLOS3)
   H2O + Xylobiose <=> 2 D-Xylose  (cytosol)
   Genes: WP_083066233.1